One subsystem of EMBL GEMs Desulfosporosinus acididurans M1, a genome-scale metabolic model of Desulfosporosinus acididurans M1: 99 reactions and 44 genes.
The model file names no subsystems; reactions are grouped by the subsystem or pathway that their identifiers have in BiGG, VMH, KEGG or MetaCyc, so a group may be only a fragment of its pathway.

1. 3-oxoacyl-[acyl-carrier-protein] reductase (n-C4:0), EC 1.1.1.100
   Acetoacetyl-ACP + H+ + NADPH <=> (3R)-3-Hydroxyacyl-[acyl-carrier protein] + NADP+  (cytosol)
   Genes: WP_047809331.1 or WP_047810557.1 or WP_047810623.1 or WP_047811125.1

2. 3-hydroxyacyl-[acyl-carrier-protein] dehydratase (n-C4:0), EC 4.2.1.58
   (3R)-3-Hydroxyacyl-[acyl-carrier protein] => But-2-enoyl-[acyl-carrier protein] + H2O  (cytosol)
   Genes: WP_047808892.1

3. Enoyl-[acyl-carrier-protein] reductase (NADH) (n-C4:0), EC 2.3.1.-
   But-2-enoyl-[acyl-carrier protein] + H+ + NADH => Butyryl-ACP (n-C4:0ACP) + NAD+  (cytosol)
   Genes: WP_047811123.1

4. 3-oxoacyl-[acyl-carrier-protein] synthase (n-C6:0), EC 2.3.1.86
   Butyryl-ACP (n-C4:0ACP) + H+ + Malonyl-[acyl-carrier protein] => 3-Oxohexanoyl-[acyl-carrier protein] + Acyl carrier protein + CO2  (cytosol)
   Genes: WP_047811122.1 or WP_083996230.1

5. 3-oxoacyl-[acyl-carrier-protein] reductase (n-C6:0), EC 2.3.1.86
   3-Oxohexanoyl-[acyl-carrier protein] + H+ + NADPH <=> (R)-3-Hydroxyhexanoyl-[acyl-carrier protein] + NADP+  (cytosol)
   Genes: WP_047809331.1 or WP_047810557.1 or WP_047810623.1 or WP_047811125.1

6. 3-hydroxyacyl-[acyl-carrier-protein] dehydratase (n-C6:0), EC 4.2.1.59
   (R)-3-Hydroxyhexanoyl-[acyl-carrier protein] => H2O + Trans-Hex-2-enoyl-[acyl-carrier protein]  (cytosol)
   Genes: WP_047808892.1

7. Enoyl-[acyl-carrier-protein] reductase (NADH) (n-C6:0), EC 2.3.1.-
   H+ + NADH + Trans-Hex-2-enoyl-[acyl-carrier protein] => Hexanoyl-ACP (n-C6:0ACP) + NAD+  (cytosol)
   Genes: WP_047811123.1

8. 3-oxoacyl-[acyl-carrier-protein] synthase (n-C8:0), EC 2.3.1.86
   H+ + Hexanoyl-ACP (n-C6:0ACP) + Malonyl-[acyl-carrier protein] => 3-Oxooctanoyl-[acyl-carrier protein] + Acyl carrier protein + CO2  (cytosol)
   Genes: WP_047811122.1 or WP_083996230.1

9. 3-oxoacyl-[acyl-carrier-protein] reductase (n-C8:0), EC 2.3.1.86
   3-Oxooctanoyl-[acyl-carrier protein] + H+ + NADPH <=> (R)-3-Hydroxyoctanoyl-[acyl-carrier protein] + NADP+  (cytosol)
   Genes: WP_047809331.1 or WP_047810557.1 or WP_047810623.1 or WP_047811125.1

10. 3-hydroxyacyl-[acyl-carrier-protein] dehydratase (n-C8:0), EC 4.2.1.59
   (R)-3-Hydroxyoctanoyl-[acyl-carrier protein] => H2O + Trans-Oct-2-enoyl-[acyl-carrier protein]  (cytosol)
   Genes: WP_047808892.1

11. Enoyl-[acyl-carrier-protein] reductase (NADH) (n-C8:0), EC 2.3.1.-
   H+ + NADH + Trans-Oct-2-enoyl-[acyl-carrier protein] => NAD+ + Octanoyl-ACP (n-C8:0ACP)  (cytosol)
   Genes: WP_047811123.1

12. 3-oxoacyl-[acyl-carrier-protein] synthase (n-C10:0), EC 2.3.1.86
   H+ + Malonyl-[acyl-carrier protein] + Octanoyl-ACP (n-C8:0ACP) => 3-Oxodecanoyl-[acyl-carrier protein] + Acyl carrier protein + CO2  (cytosol)
   Genes: WP_047811122.1 or WP_083996230.1

13. 3-oxoacyl-[acyl-carrier-protein] reductase (n-C10:0), EC 2.3.1.86
   3-Oxodecanoyl-[acyl-carrier protein] + H+ + NADPH <=> (R)-3-Hydroxydecanoyl-[acyl-carrier protein] + NADP+  (cytosol)
   Genes: WP_047809331.1 or WP_047810557.1 or WP_047810623.1 or WP_047811125.1

14. 3-hydroxyacyl-[acyl-carrier-protein] dehydratase (n-C10:0), EC 4.2.1.59
   (R)-3-Hydroxydecanoyl-[acyl-carrier protein] => H2O + Trans-Dec-2-enoyl-[acyl-carrier protein]  (cytosol)
   Genes: WP_047808892.1

15. Enoyl-[acyl-carrier-protein] reductase (NADH) (n-C10:0), EC 2.3.1.-
   H+ + NADH + Trans-Dec-2-enoyl-[acyl-carrier protein] => Decanoyl-ACP (n-C10:0ACP) + NAD+  (cytosol)
   Genes: WP_047811123.1

16. 3-oxoacyl-[acyl-carrier-protein] synthase (n-C12:0), EC 2.3.1.86
   Decanoyl-ACP (n-C10:0ACP) + H+ + Malonyl-[acyl-carrier protein] => 3-Oxododecanoyl-[acyl-carrier protein] + Acyl carrier protein + CO2  (cytosol)
   Genes: WP_047811122.1 or WP_083996230.1

17. 3-oxoacyl-[acyl-carrier-protein] reductase (n-C12:0), EC 2.3.1.86
   3-Oxododecanoyl-[acyl-carrier protein] + H+ + NADPH <=> (R)-3-Hydroxydodecanoyl-[acyl-carrier protein] + NADP+  (cytosol)
   Genes: WP_047809331.1 or WP_047810557.1 or WP_047810623.1 or WP_047811125.1

18. 3-hydroxyacyl-[acyl-carrier-protein] dehydratase (n-C12:0), EC 4.2.1.59
   (R)-3-Hydroxydodecanoyl-[acyl-carrier protein] => H2O + Trans-Dodec-2-enoyl-[acyl-carrier protein]  (cytosol)
   Genes: WP_047808892.1

19. Enoyl-[acyl-carrier-protein] reductase (NADH) (n-C12:0), EC 2.3.1.-
   H+ + NADH + Trans-Dodec-2-enoyl-[acyl-carrier protein] => Dodecanoyl-ACP (n-C12:0ACP) + NAD+  (cytosol)
   Genes: WP_047811123.1

20. 3-oxoacyl-[acyl-carrier-protein] synthase (n-C14:0), EC 2.3.1.86
   Dodecanoyl-ACP (n-C12:0ACP) + H+ + Malonyl-[acyl-carrier protein] => 3-Oxotetradecanoyl-[acyl-carrier protein] + Acyl carrier protein + CO2  (cytosol)
   Genes: WP_047811122.1 or WP_083996230.1

21. 3-oxoacyl-[acyl-carrier-protein] reductase (n-C14:0), EC 2.3.1.86
   3-Oxotetradecanoyl-[acyl-carrier protein] + H+ + NADPH <=> (R)-3-Hydroxytetradecanoyl-[acyl-carrier protein] + NADP+  (cytosol)
   Genes: WP_047809331.1 or WP_047810557.1 or WP_047810623.1 or WP_047811125.1

22. 3-hydroxyacyl-[acyl-carrier-protein] dehydratase (n-C14:0), EC 4.2.1.59
   (R)-3-Hydroxytetradecanoyl-[acyl-carrier protein] => H2O + Trans-Tetradec-2-enoyl-[acyl-carrier protein]  (cytosol)
   Genes: WP_047808892.1

23. Enoyl-[acyl-carrier-protein] reductase (NADH) (n-C14:0), EC 2.3.1.-
   H+ + NADH + Trans-Tetradec-2-enoyl-[acyl-carrier protein] => Myristoyl-ACP (n-C14:0ACP) + NAD+  (cytosol)
   Genes: WP_047811123.1

24. 3-oxoacyl-[acyl-carrier-protein] synthase (n-C16:0), EC 2.3.1.86
   H+ + Malonyl-[acyl-carrier protein] + Myristoyl-ACP (n-C14:0ACP) => 3-Oxohexadecanoyl-[acyl-carrier protein] + Acyl carrier protein + CO2  (cytosol)
   Genes: WP_047811122.1 or WP_083996230.1

25. 3-oxoacyl-[acyl-carrier-protein] reductase (n-C16:0), EC 2.3.1.86
   3-Oxohexadecanoyl-[acyl-carrier protein] + H+ + NADPH <=> R-3-hydroxypalmitoyl-[acyl-carrier protein] + NADP+  (cytosol)
   Genes: WP_047809331.1 or WP_047810557.1 or WP_047810623.1 or WP_047811125.1

26. 3-hydroxyacyl-[acyl-carrier-protein] dehydratase (n-C16:0), EC 4.2.1.59
   R-3-hydroxypalmitoyl-[acyl-carrier protein] => H2O + Trans-Hexadec-2-enoyl-[acyl-carrier protein]  (cytosol)
   Genes: WP_047808892.1

27. Enoyl-[acyl-carrier-protein] reductase (NADH) (n-C16:0), EC 1.3.1.9
   H+ + NADH + Trans-Hexadec-2-enoyl-[acyl-carrier protein] => NAD+ + Palmitoyl-ACP (n-C16:0ACP)  (cytosol)
   Genes: WP_047811123.1

28. 3-oxoacyl-[acyl-carrier-protein] synthase (n-C18:0), EC 2.3.1.41
   H+ + Malonyl-[acyl-carrier protein] + Palmitoyl-ACP (n-C16:0ACP) => 3-Oxooctadecanoyl-[acyl-carrier protein] + Acyl carrier protein + CO2  (cytosol)
   Genes: WP_047811122.1 or WP_083996230.1

29. 3-oxoacyl-[acyl-carrier-protein] reductase (n-C18:0), EC 1.1.1.100
   3-Oxooctadecanoyl-[acyl-carrier protein] + H+ + NADPH <=> (R)-3-Hydroxyoctadecanoyl-[acyl-carrier protein] + NADP+  (cytosol)
   Genes: WP_047809331.1 or WP_047810557.1 or WP_047810623.1 or WP_047811125.1

30. 3-hydroxyacyl-[acyl-carrier-protein] dehydratase (n-C18:0), EC 4.2.1.61
   (R)-3-Hydroxyoctadecanoyl-[acyl-carrier protein] => H2O + Trans-octadec-2-enoyl-[acyl-carrier protein]  (cytosol)
   Genes: WP_047808892.1

31. Enoyl-[acyl-carrier-protein] reductase (NADH) (n-C18:0), EC 1.3.1.9
   H+ + NADH + Trans-octadec-2-enoyl-[acyl-carrier protein] => NAD+ + Octadecanoyl-ACP (n-C18:0ACP)  (cytosol)
   Genes: WP_047811123.1

32. Acyl-[acyl-carrier-protein] synthetase  (n-C18:0), EC 6.2.1.20
   Acyl carrier protein + ATP + Octadecanoate (n-C18:0) => AMP + Octadecanoyl-ACP (n-C18:0ACP) + Diphosphate  (cytosol)

33. Trans-2-decenoyl-ACP isomerase
   Trans-Dec-2-enoyl-[acyl-carrier protein] <=> Cis-dec-3-enoyl-[acyl-carrier protein] (n-C10:1)  (cytosol)

34. 3-oxoacyl-[acyl-carrier-protein] synthase (n-C12:1), EC 2.3.1.41
   Cis-dec-3-enoyl-[acyl-carrier protein] (n-C10:1) + H+ + Malonyl-[acyl-carrier protein] => 3-oxo-cis-dodec-5-enoyl-[acyl-carrier protein] + Acyl carrier protein + CO2  (cytosol)
   Genes: WP_047811122.1 or WP_083996230.1

35. 3-oxoacyl-[acyl-carrier-protein] reductase (n-C12:1), EC 1.1.1.100
   3-oxo-cis-dodec-5-enoyl-[acyl-carrier protein] + H+ + NADPH => (R)-3-hydroxy-cis-dodec-5-enoyl-[acyl-carrier protein] + NADP+  (cytosol)
   Genes: WP_047809331.1 or WP_047810557.1 or WP_047810623.1 or WP_047811125.1

36. 3-hydroxyacyl-[acyl-carrier-protein] dehydratase (n-C12:1), EC 4.2.1.61
   (R)-3-hydroxy-cis-dodec-5-enoyl-[acyl-carrier protein] => H2O + Trans-3-cis-5-dodecenoyl-[acyl-carrier protein]  (cytosol)
   Genes: WP_047808892.1

37. Enoyl-[acyl-carrier-protein] reductase (NADH) (n-C12:1), EC 1.3.1.9
   H+ + NADH + Trans-3-cis-5-dodecenoyl-[acyl-carrier protein] => Cis-dodec-5-enoyl-[acyl-carrier protein] (n-C12:1) + NAD+  (cytosol)
   Genes: WP_047811123.1

38. 3-oxoacyl-[acyl-carrier-protein] synthase (n-C14:1), EC 2.3.1.41
   Cis-dodec-5-enoyl-[acyl-carrier protein] (n-C12:1) + H+ + Malonyl-[acyl-carrier protein] => 3-oxo-cis-myristol-7-eoyl-[acyl-carrier protein] + Acyl carrier protein + CO2  (cytosol)
   Genes: WP_047811122.1 or WP_083996230.1

39. 3-oxoacyl-[acyl-carrier-protein] reductase (n-C14:1), EC 1.1.1.100
   3-oxo-cis-myristol-7-eoyl-[acyl-carrier protein] + H+ + NADPH => (R)-3-hydroxy-cis-myristol-7-eoyl-[acyl-carrier protein] + NADP+  (cytosol)
   Genes: WP_047809331.1 or WP_047810557.1 or WP_047810623.1 or WP_047811125.1

40. 3-hydroxyacyl-[acyl-carrier-protein] dehydratase (n-C14:1), EC 4.2.1.61
   (R)-3-hydroxy-cis-myristol-7-eoyl-[acyl-carrier protein] => H2O + Trans-3-cis-7-myristoleoyl-[acyl-carrier protein]  (cytosol)
   Genes: WP_047808892.1

41. Enoyl-[acyl-carrier-protein] reductase (NADH) (n-C14:1), EC 1.3.1.9
   H+ + NADH + Trans-3-cis-7-myristoleoyl-[acyl-carrier protein] => NAD+ + Cis-tetradec-7-enoyl-[acyl-carrier protein] (n-C14:1)  (cytosol)
   Genes: WP_047811123.1

42. 3-oxoacyl-[acyl-carrier-protein] synthase (n-C16:1), EC 2.3.1.41
   H+ + Malonyl-[acyl-carrier protein] + Cis-tetradec-7-enoyl-[acyl-carrier protein] (n-C14:1) => 3-oxo-cis-palm-9-eoyl-[acyl-carrier protein] + Acyl carrier protein + CO2  (cytosol)
   Genes: WP_047811122.1 or WP_083996230.1

43. 3-oxoacyl-[acyl-carrier-protein] reductase (n-C16:1), EC 1.1.1.100
   3-oxo-cis-palm-9-eoyl-[acyl-carrier protein] + H+ + NADPH => (R)-3-hydroxy-cis-palm-9-eoyl-[acyl-carrier protein] + NADP+  (cytosol)
   Genes: WP_047809331.1 or WP_047810557.1 or WP_047810623.1 or WP_047811125.1

44. 3-hydroxyacyl-[acyl-carrier-protein] dehydratase (n-C16:1), EC 4.2.1.61
   (R)-3-hydroxy-cis-palm-9-eoyl-[acyl-carrier protein] => H2O + Trans-3-cis-9-palmitoleoyl-[acyl-carrier protein]  (cytosol)
   Genes: WP_047808892.1

45. Enoyl-[acyl-carrier-protein] reductase (NADH) (n-C16:1), EC 1.3.1.9
   H+ + NADH + Trans-3-cis-9-palmitoleoyl-[acyl-carrier protein] => Cis-hexadec-9-enoyl-[acyl-carrier protein] (n-C16:1) + NAD+  (cytosol)
   Genes: WP_047811123.1

46. 3-oxoacyl-[acyl-carrier-protein] synthase (n-C18:1), EC 2.3.1.179
   H+ + Cis-hexadec-9-enoyl-[acyl-carrier protein] (n-C16:1) + Malonyl-[acyl-carrier protein] => 3-oxo-cis-vacc-11-enoyl-[acyl-carrier protein] + Acyl carrier protein + CO2  (cytosol)
   Genes: WP_047811122.1 or WP_083996230.1

47. 3-oxoacyl-[acyl-carrier-protein] reductase (n-C18:1), EC 1.1.1.100
   3-oxo-cis-vacc-11-enoyl-[acyl-carrier protein] + H+ + NADPH => (R)-3-hydroxy-cis-vacc-11-enoyl-[acyl-carrier protein] + NADP+  (cytosol)
   Genes: WP_047809331.1 or WP_047810557.1 or WP_047810623.1 or WP_047811125.1

48. 3-hydroxyacyl-[acyl-carrier-protein] dehydratase (n-C18:1), EC 4.2.1.61
   (R)-3-hydroxy-cis-vacc-11-enoyl-[acyl-carrier protein] => H2O + Trans-3-cis-11-vacceoyl-[acyl-carrier protein]  (cytosol)
   Genes: WP_047808892.1

49. Enoyl-[acyl-carrier-protein] reductase (NADH) (n-C18:1), EC 1.3.1.9
   H+ + NADH + Trans-3-cis-11-vacceoyl-[acyl-carrier protein] => NAD+ + Cis-octadec-11-enoyl-[acyl-carrier protein] (n-C18:1)  (cytosol)
   Genes: WP_047811123.1

50. D-alanine-D-alanine ligase (reversible), EC 6.3.2.4
   2 D-Alanine + ATP <=> ADP + D-Alanyl-D-alanine + H+ + Phosphate  (cytosol)
   Genes: WP_047808081.1

51. UDP-N-acetylmuramoyl-L-alanyl-D-glutamyl-meso-2,6-diaminopimeloyl-D-alanyl-D-alanine synthetase, EC 6.3.2.10
   D-Alanyl-D-alanine + ATP + UDP-N-acetylmuramoyl-L-alanyl-D-gamma-glutamyl-meso-2,6-diaminopimelate => ADP + H+ + Phosphate + UDP-N-acetylmuramoyl-L-alanyl-D-glutamyl-meso-2,6-diaminopimeloyl-D-alanyl-D-alanine  (cytosol)
   Genes: WP_047810786.1

52. Phospho-N-acetylmuramoyl-pentapeptide-transferase (meso-2,6-diaminopimelate), EC 2.7.8.13
   Undecaprenyl phosphate + UDP-N-acetylmuramoyl-L-alanyl-D-glutamyl-meso-2,6-diaminopimeloyl-D-alanyl-D-alanine => Undecaprenyl-diphospho-N-acetylmuramoyl-L-alanyl-D-glutamyl-meso-2,6-diaminopimeloyl-D-alanyl-D-alanine + UMP  (cytosol)
   Genes: WP_047810785.1

53. UDP-N-acetylglucosamine-N-acetylmuramyl-(pentapeptide)pyrophosphoryl-undecaprenol N-acetylglucosamine transferase, EC 2.4.1.227
   UDP-N-acetyl-D-glucosamine + Undecaprenyl-diphospho-N-acetylmuramoyl-L-alanyl-D-glutamyl-meso-2,6-diaminopimeloyl-D-alanyl-D-alanine => H+ + Undecaprenyl-diphospho-N-acetylmuramoyl-(N-acetylglucosamine)-L-ala-D-glu-meso-2,6-diaminopimeloyl-D-ala-D-ala + UDP  (cytosol)
   Genes: WP_047810782.1 or WP_047811517.1

54. PBP substrate translocator
   Undecaprenyl-diphospho-N-acetylmuramoyl-(N-acetylglucosamine)-L-ala-D-glu-meso-2,6-diaminopimeloyl-D-ala-D-ala [cytosol] <=> Undecaprenyl-diphospho-N-acetylmuramoyl-(N-acetylglucosamine)-L-ala-D-glu-meso-2,6-diaminopimeloyl-D-ala-D-ala [extracellular space]
   Genes: WP_047809027.1

55. Murein polymerizing transglycosylase 2 (three linked units)
   Two linked disacharide pentapeptide murein units (uncrosslinked, middle of chain) + Undecaprenyl-diphospho-N-acetylmuramoyl-(N-acetylglucosamine)-L-ala-D-glu-meso-2,6-diaminopimeloyl-D-ala-D-ala => H+ + Three linked disacharide pentapeptide murein units (uncrosslinked, middle of chain) + Undecaprenyl diphosphate  (extracellular space)
   Genes: WP_047811060.1

56. Murein crosslinking transpeptidase 1A:(A2pm->D-ala) (periplasm)
   Three linked disacharide pentapeptide murein units (uncrosslinked, middle of chain) => 2 D-Alanine + Three disacharide linked murein units (pentapeptide crosslinked tetrapeptide (A2pm->D-ala) tetrapeptide corsslinked tetrapeptide (A2pm->D-ala)) (middle of chain)  (extracellular space)
   Genes: WP_047811060.1

57. Murein D,D-carboxypeptidase (murein5px4px4p) (periplasm), EC 3.4.16.4
   H2O + Three disacharide linked murein units (pentapeptide crosslinked tetrapeptide (A2pm->D-ala) tetrapeptide corsslinked tetrapeptide (A2pm->D-ala)) (middle of chain) => D-Alanine + Three disacharide linked murein units (tetrapeptide crosslinked tetrapeptide (A2pm->D-ala) & tetrapeptide corsslinked tetrapeptide (A2pm->D-ala)) (middle of chain)  (extracellular space)
   Genes: WP_047809519.1 or WP_053006233.1

58. Undecaprenyl-diphosphatase (periplasm)
   H2O + Undecaprenyl diphosphate => H+ + Phosphate + Undecaprenyl phosphate  (extracellular space)
   Genes: WP_047809640.1 or WP_047811163.1

59. Murein polymerizing transglycosylase
   2 Undecaprenyl-diphospho-N-acetylmuramoyl-(N-acetylglucosamine)-L-ala-D-glu-meso-2,6-diaminopimeloyl-D-ala-D-ala => 2 H+ + Two linked disacharide pentapeptide murein units (uncrosslinked, middle of chain) + 2 Undecaprenyl diphosphate  (extracellular space)
   Genes: WP_047811060.1

60. Murein crosslinking transpeptidase 1A:(A2pm->D-ala) (periplasm)
   Two linked disacharide pentapeptide murein units (uncrosslinked, middle of chain) => D-Alanine + Two disacharide linked murein units, pentapeptide crosslinked tetrapeptide (A2pm->D-ala) (middle of chain)  (extracellular space)
   Genes: WP_047811060.1

61. Murein D,D-carboxypeptidase (murein5px4p) (periplasm), EC 3.4.16.4
   H2O + Two disacharide linked murein units, pentapeptide crosslinked tetrapeptide (A2pm->D-ala) (middle of chain) => D-Alanine + Two disacharide linked murein units, tetrapeptide corsslinked tetrapeptide (A2pm->D-ala) (middle of chain)  (extracellular space)
   Genes: WP_047809519.1 or WP_053006233.1

62. Murein crosslinking transpeptidase 1B:(A2pm->A2pm) (periplasm)
   Two linked disacharide pentapeptide murein units (uncrosslinked, middle of chain) => D-Alanyl-D-alanine + Two disacharide linked murein units, pentapeptide corsslinked tripeptide (A2pm->A2pm) (middle of chain)  (extracellular space)
   Genes: WP_047811060.1

63. Murein D,D-carboxypeptidase (murein5p5p) (periplasm), EC 3.4.16.4
   H2O + Two linked disacharide pentapeptide murein units (uncrosslinked, middle of chain) => D-Alanine + Two linked disacharide pentapeptide and tetrapeptide murein units (uncrosslinked, middle of chain)  (extracellular space)
   Genes: WP_047809519.1 or WP_053006233.1

64. Murein D,D-carboxypeptidase (murein5p4p) (periplasm), EC 3.4.16.4
   H2O + Two linked disacharide pentapeptide and tetrapeptide murein units (uncrosslinked, middle of chain) => D-Alanine + Two linked disacharide tetrapeptide murein units (uncrosslinked, middle of chain)  (extracellular space)
   Genes: WP_047809519.1 or WP_053006233.1

65. Fatty-acid-CoA ligase (dodecanoate transport via vectoral Co-A coupling)
   ATP [cytosol] + CoA [cytosol] + Dodecanoate (n-C12:0) [periplasm] + H+ [periplasm] => AMP [cytosol] + Dodecanoyl-CoA (n-C12:0CoA) [cytosol] + H+ [cytosol] + Diphosphate [cytosol]

66. Fatty-acid-CoA ligase (tetradecanoate transport via vectoral Co-A coupling)
   ATP [cytosol] + CoA [cytosol] + H+ [periplasm] + Tetradecanoate (n-C14:0) [periplasm] => AMP [cytosol] + H+ [cytosol] + Diphosphate [cytosol] + Tetradecanoyl-CoA (n-C14:0CoA) [cytosol]

67. Fatty-acid-CoA ligase (tetradecenoate transport via vectoral Co-A coupling)
   ATP [cytosol] + CoA [cytosol] + H+ [periplasm] + Tetradecenoate (n-C14:1) [periplasm] => AMP [cytosol] + H+ [cytosol] + Diphosphate [cytosol] + Tetradecenoyl-CoA (n-C14:1CoA) [cytosol]

68. Fatty-acid-CoA ligase (hexadecenoate transport via vectoral Co-A coupling)
   ATP [cytosol] + CoA [cytosol] + H+ [periplasm] + Hexadecenoate (n-C16:1) [periplasm] => AMP [cytosol] + H+ [cytosol] + Hexadecenoyl-CoA (n-C16:1CoA) [cytosol] + Diphosphate [cytosol]

69. Fatty-acid-CoA ligase (octadecenoate transport via vectoral Co-A coupling)
   ATP [cytosol] + CoA [cytosol] + H+ [periplasm] + Octadecenoate (n-C18:1) [periplasm] => AMP [cytosol] + H+ [cytosol] + Octadecenoyl-CoA (n-C18:1CoA) [cytosol] + Diphosphate [cytosol]

70. Glucosamine-1-phosphate N-acetyltransferase, EC 2.3.1.157
   Acetyl-CoA + D-Glucosamine 1-phosphate => N-Acetyl-D-glucosamine 1-phosphate + CoA + H+  (cytosol)
   Genes: WP_047809008.1

71. UDP-N-acetylglucosamine diphosphorylase, EC 2.7.7.23
   N-Acetyl-D-glucosamine 1-phosphate + H+ + UTP => Diphosphate + UDP-N-acetyl-D-glucosamine  (cytosol)
   Genes: WP_047809008.1

72. UDP-N-acetylglucosamine 1-carboxyvinyltransferase, EC 2.5.1.7
   Phosphoenolpyruvate + UDP-N-acetyl-D-glucosamine => Phosphate + UDP-N-acetyl-3-O-(1-carboxyvinyl)-D-glucosamine  (cytosol)
   Genes: WP_047808896.1 or WP_047810780.1

73. UDP-N-acetylenolpyruvoylglucosamine reductase, EC 1.3.1.98
   H+ + NADPH + UDP-N-acetyl-3-O-(1-carboxyvinyl)-D-glucosamine => NADP+ + UDP-N-acetylmuramate  (cytosol)
   Genes: WP_047810930.1

74. UDP-N-acetylmuramoyl-L-alanine synthetase, EC 6.3.2.8
   L-Alanine + ATP + UDP-N-acetylmuramate => ADP + H+ + Phosphate + UDP-N-acetylmuramoyl-L-alanine  (cytosol)
   Genes: WP_047808668.1

75. UDP-N-acetylmuramoyl-L-alanyl-D-glutamate synthetase, EC 6.3.2.9
   ATP + D-Glutamate + UDP-N-acetylmuramoyl-L-alanine => ADP + H+ + Phosphate + UDP-N-acetylmuramoyl-L-alanyl-D-glutamate  (cytosol)
   Genes: WP_047810784.1

76. UDP-N-acetylmuramoyl-L-alanyl-D-glutamyl-meso-2,6-diaminopimelate synthetase, EC 6.3.2.13
   Meso-2,6-Diaminoheptanedioate + ATP + UDP-N-acetylmuramoyl-L-alanyl-D-glutamate => ADP + H+ + Phosphate + UDP-N-acetylmuramoyl-L-alanyl-D-gamma-glutamyl-meso-2,6-diaminopimelate  (cytosol)
   Genes: WP_047810787.1 or WP_047810877.1

77. Alpha-D-glucose cytidylyltransferase, EC 2.7.7.33
   CTP + D-Glucose 1-phosphate + H+ <=> Diphosphate + CDP-glucose  (cytosol)

78. CDP glucose 4 6 dehydratase, EC 4.2.1.45
   CDP-glucose => H2O + CDP-4-dehydro-6-deoxy-D-glucose  (cytosol)

79. CDP 4 dehydro 6 deoxyglucose reductase
   H+ + NADH + CDP-4-dehydro-6-deoxy-D-glucose => H2O + NAD+ + CDP-4-dehydro-3-6-dideoxy-D-glucose  (cytosol)

80. CDP abequose synthase
   H+ + NADH + CDP-4-dehydro-3-6-dideoxy-D-glucose => NAD+ + CDP-abequose  (cytosol)

81. Abequosyl transferase
   CDP-abequose + Undecaprenyl diphosphate galactose-rhamnose-mannose => CDP + H+ + Undecaprenyl diphosphate galactose-rhamnose-mannose-abequose  (cytosol)

82. O-antigen Acetyl-Transferase
   Acetyl-CoA + Undecaprenyl diphosphate galactose-rhamnose-mannose-abequose => CoA + Undecaprenyl diphosphate galactose-rhamnose-mannose-abequose-acetyl  (cytosol)

83. Glucose-1-phosphate thymidylyltransferase, EC 2.7.7.24
   DTTP + D-Glucose 1-phosphate + H+ => DTDPglucose + Diphosphate  (cytosol)
   Genes: WP_047811573.1 or WP_083996300.1

84. DTDPglucose 4,6-dehydratase, EC 4.2.1.46
   DTDPglucose => DTDP-4-dehydro-6-deoxy-D-glucose + H2O  (cytosol)
   Genes: WP_047809800.1 or WP_047811569.1 or WP_047811571.1

85. DTDP-4-dehydrorhamnose 3,5-epimerase, EC 5.1.3.13
   DTDP-4-dehydro-6-deoxy-D-glucose => DTDP-4-dehydro-6-deoxy-L-mannose  (cytosol)
   Genes: WP_047811572.1

86. DTDP-4-dehydrorhamnose reductase, EC 1.1.1.133
   DTDP-4-dehydro-6-deoxy-L-mannose + H+ + NADPH => DTDP-L-rhamnose + NADP+  (cytosol)
   Genes: WP_047811570.1

87. Rhamnosyl transferase
   DTDP-L-rhamnose + Undecaprenyl diphosphate galactose => DTDP + H+ + Undecaprenyl diphosphate galactose-rhamnose  (cytosol)

88. Mannosyl transferase
   GDP-D-mannose + Undecaprenyl diphosphate galactose-rhamnose => GDP + H+ + Undecaprenyl diphosphate galactose-rhamnose-mannose  (cytosol)

89. UTP-glucose-1-phosphate uridylyltransferase (irreversible), EC 2.7.7.9
   D-Glucose 1-phosphate + H+ + UTP => Diphosphate + UDPglucose  (cytosol)
   Genes: WP_083995893.1

90. UDPglucose 6-dehydrogenase, EC 1.1.1.22
   H2O + 2 NAD+ + UDPglucose => 3 H+ + 2 NADH + UDP-D-glucuronate  (cytosol)
   Genes: WP_047808781.1

91. Glutamine-fructose-6-phosphate transaminase, EC 2.6.1.16
   D-Fructose 6-phosphate + L-Glutamine => D-Glucosamine 6-phosphate + L-Glutamate  (cytosol)
   Genes: WP_047811876.1

92. Phosphoglucosamine mutase, EC 5.4.2.10
   D-Glucosamine 1-phosphate <=> D-Glucosamine 6-phosphate  (cytosol)
   Genes: WP_047811877.1

93. Glutamate racemase, EC 5.1.1.3
   D-Glutamate <=> L-Glutamate  (cytosol)
   Genes: WP_047811544.1 or WP_047811643.1

94. Murein D,D-carboxypeptidase (murein5p3p) (periplasm), EC 3.4.16.4
   H2O + Two linked disacharide pentapeptide and tripeptide murein units (uncrosslinked, middle of chain) => D-Alanine + Two linked disacharide tetrapeptide and tripeptide murein units (uncrosslinked, middle of chain)  (extracellular space)
   Genes: WP_047809519.1 or WP_053006233.1

95. Myo-inositol 1-phosphatase, EC 3.1.3.25
   H2O + 1D-myo-Inositol 1-phosphate => Myo-Inositol + Phosphate  (cytosol)
   Genes: WP_047809186.1

96. Undecaprenyl-diphosphatase
   H2O + Undecaprenyl diphosphate => H+ + Phosphate + Undecaprenyl phosphate  (cytosol)
   Genes: WP_047809640.1 or WP_047809971.1 or WP_047811163.1

97. Undecaprenol-phosphate galactosephosphotransferase
   2 H+ + Undecaprenyl phosphate + UDPgalactose => UMP + Undecaprenyl diphosphate galactose  (cytosol)

98. GDP-mannose phyrophosphatase, EC 3.6.1.21
   GDP-D-mannose + H2O => GMP + 2 H+ + D-Mannose 1-phosphate  (cytosol)

99. Mannose-1-phosphate guanylyltransferase (GDP), EC 2.7.7.22
   GDP + H+ + D-Mannose 1-phosphate => GDP-D-mannose + Phosphate  (cytosol)
   Genes: WP_047808718.1 or WP_047809999.1

Genes: WP_047808892.1, WP_047809331.1, WP_047810557.1, WP_047810623.1, WP_047811125.1, WP_047811122.1, WP_083996230.1, WP_047808081.1, WP_047811123.1, WP_047809008.1, WP_047811573.1, WP_083996300.1, WP_083995893.1, WP_047811876.1, WP_047811544.1, WP_047811643.1, WP_047808718.1, WP_047809999.1, WP_047811060.1, WP_047809519.1, WP_053006233.1, WP_047809186.1, WP_047810785.1, WP_047811877.1, WP_047811572.1, WP_047811570.1, WP_047809800.1, WP_047811569.1, WP_047811571.1, WP_047810787.1, WP_047810877.1, WP_047809027.1, WP_047808896.1, WP_047810780.1, WP_047810782.1, WP_047811517.1, WP_047810784.1, WP_047808668.1, WP_047810930.1, WP_047809640.1, WP_047809971.1, WP_047811163.1, WP_047808781.1, WP_047810786.1

Subsystem: Cell Envelope Biosynthesis